A KEGG organism pathway
Organism: Companilactobacillus heilongjiangensis (Prokaryotes > Bacteria > Bacilli > Companilactobacillus)
Derived from the reference map by orthology, which does not show that the pathway is active here.

Reactions:
- 5-Oxopentanoate <=> Glutarate. 5-Oxopentanoate + NAD+ + H2O <=> Glutarate + NADH + H+ (R02401, EC 1.2.1.20). Catalysed by succinate-semialdehyde dehydrogenase / glutarate-semialdehyde dehydrogenase: JP39_12310.
- Acetoacetyl-CoA => Acetyl-CoA. 2 Acetyl-CoA <=> CoA + Acetoacetyl-CoA (R00238, EC 2.3.1.9). Catalysed by acetyl-CoA C-acetyltransferase: JP39_08770.
- Enzyme N6-(dihydrolipoyl)lysine => Enzyme N6-(lipoyl)lysine. Enzyme N6-(dihydrolipoyl)lysine + NAD+ <=> Enzyme N6-(lipoyl)lysine + NADH + H+ (R07618, EC 1.8.1.4). Catalysed by dihydrolipoyl dehydrogenase: JP39_04830.

Name of this pathway: Lysine degradation - Companilactobacillus heilongjiangensis
KEGG pathway lhi00310
Class: Metabolism > Amino acid metabolism
